# Alanine, aspartate and glutamate metabolism - Methanimicrococcus hongohii
KEGG pathway mehf00250
Organism: Methanimicrococcus hongohii (Prokaryotes > Archaea > Methanobacteriota > Methanimicrococcus)
Projected from a reference pathway through KEGG orthologs, so not all of it need apply to this organism.
Only part of this genome's gene assignments is listed here.
Class: Metabolism > Amino acid metabolism

Reactions:
  Succinate semialdehyde => Succinate. Succinate semialdehyde + NAD+ + H2O <=> Succinate + NADH + H+ (R00713, EC 1.2.1.16). Catalysed by succinate-semialdehyde dehydrogenase / glutarate-semialdehyde dehydrogenase: betB (MmiHf6_03480).
  Succinate semialdehyde => Succinate. Succinate semialdehyde + NADP+ + H2O <=> Succinate + NADPH + H+ (R00714, EC 1.2.1.16, 1.2.1.79). Catalysed by succinate-semialdehyde dehydrogenase / glutarate-semialdehyde dehydrogenase: betB.
  L-Glutamate <=> Ammonia + 2-Oxoglutarate. L-Glutamate + NADP+ + H2O <=> 2-Oxoglutarate + Ammonia + NADPH + H+ (R00248, EC 1.4.1.13, 1.4.1.4). Catalysed by glutamate dehydrogenase (NADP+): gdh (MmiHf6_14980); glutamate synthase (NADPH) small chain: gltD (MmiHf6_02150).
  L-Glutamine + 2-Oxoglutarate => L-Glutamate. 2 L-Glutamate + NADP+ <=> L-Glutamine + 2-Oxoglutarate + NADPH + H+ (R00114, EC 1.4.1.13). Catalysed by glutamate synthase (NADPH) small chain: gltD.
  L-Glutamate => L-Glutamine. ATP + L-Glutamate + Ammonia <=> ADP + Orthophosphate + L-Glutamine (R00253, EC 6.3.1.2). Catalysed by glutamine synthetase: glnA (MmiHf6_17520).
  L-Glutamine => Ammonia + L-Glutamate. L-Glutamine + H2O <=> L-Glutamate + Ammonia (R00256, EC 6.3.5.5). Catalysed by carbamoyl-phosphate synthase large subunit: carB (MmiHf6_06570).
  L-Glutamine => Carbamoyl phosphate. 2 ATP + L-Glutamine + HCO3- + H2O <=> 2 ADP + Orthophosphate + L-Glutamate + Carbamoyl phosphate (R00575, EC 6.3.5.5). Catalysed by carbamoyl-phosphate synthase large subunit: carB.
  L-Glutamine => 5-Phosphoribosylamine. 5-Phosphoribosylamine + Diphosphate + L-Glutamate <=> L-Glutamine + 5-Phospho-alpha-D-ribose 1-diphosphate + H2O (R01072, EC 2.4.2.14). Catalysed by amidophosphoribosyltransferase: purF (MmiHf6_02100).
  L-Aspartate <=> Oxaloacetate. L-Aspartate + 2-Oxoglutarate <=> Oxaloacetate + L-Glutamate (R00355, EC 2.6.1.1). Catalysed by aspartate aminotransferase: aspC_1 (MmiHf6_03360), aspC_2 (MmiHf6_07040).
  L-Aspartate => N6-(1,2-Dicarboxyethyl)-AMP. GTP + IMP + L-Aspartate <=> GDP + Orthophosphate + N6-(1,2-Dicarboxyethyl)-AMP (R01135, EC 6.3.4.4). Catalysed by adenylosuccinate synthase: purA (MmiHf6_02420).
  N6-(1,2-Dicarboxyethyl)-AMP => Fumarate. N6-(1,2-Dicarboxyethyl)-AMP <=> Fumarate + AMP (R01083, EC 4.3.2.2). Catalysed by adenylosuccinate lyase: purB (MmiHf6_14380).
  L-Aspartate => N-Carbamoyl-L-aspartate. Carbamoyl phosphate + L-Aspartate <=> Orthophosphate + N-Carbamoyl-L-aspartate (R01397, EC 2.1.3.2). Catalysed by aspartate carbamoyltransferase catalytic subunit: pyrB (MmiHf6_08370); aspartate carbamoyltransferase regulatory subunit: pyrI (MmiHf6_08360).
  L-Aspartate => N-(L-Arginino)succinate. ATP + L-Citrulline + L-Aspartate <=> AMP + Diphosphate + N-(L-Arginino)succinate (R01954, EC 6.3.4.5). Catalysed by argininosuccinate synthase: argG (MmiHf6_08220).
  N-(L-Arginino)succinate => Fumarate. N-(L-Arginino)succinate <=> Fumarate + L-Arginine (R01086, EC 4.3.2.1). Catalysed by argininosuccinate lyase: argH (MmiHf6_05830).
